MapMan bin: External stimuli response > temperature > sensing and signalling > transcriptional coactivator (HEMERA)
Species: Physcomitrium patens
Database: MapMan bin assignment (MapMan store resource 542)
Identifier: 26.4.1.3
Parent bin: External stimuli response > temperature > sensing and signalling

Genes assigned to this bin (2):
- pp3c10_12300v3.1
- pp3c3_26950v3.1
